Organism: Plesiomonas shigelloides MS-17-188, genome GCF_003019855.1 (Gammaproteobacteria); 16 of 25 orthologous groups of one pathway present.

- TssA, Type VI secretion system cap component TssA/VasJ/EvfE, contains ImpA_N domain (COG3515): C7R88_RS07050 (WP_106911237.1, 470 aa), C7R88_RS07060 (WP_106911239.1, 473 aa)
- TssB, Type VI secretion system sheath component TssB/VipA/Hcp2 (COG3516): C7R88_RS07120 (WP_036768596.1, 167 aa)
- TssC, Type VI secretion system sheath component TssC/VipB (COG3517): C7R88_RS07115 (WP_010862308.1, 492 aa)
- TssD, Type VI secretion system tube protein TssD/Hcp (COG3157): C7R88_RS15965 (WP_010863176.1, 172 aa), C7R88_RS16215 (WP_039046804.1, 172 aa)
- TssE, Type VI secretion system baseplate component TssE (COG3518): C7R88_RS07110 (WP_039045467.1, 143 aa)
- TssF, Type VI secretion system baseplate component TssF/VasA (COG3519): C7R88_RS07105 (WP_106911246.1, 590 aa)
- TssG, Type VI secretion system baseplate component TssG (COG3520): C7R88_RS07100 (WP_036768593.1, 332 aa)
- TssI, Type VI secretion system spike component VgrG/TssI (COG3501): C7R88_RS07040 (WP_106911235.1, 676 aa), C7R88_RS15960 (WP_106912183.1, 674 aa), C7R88_RS16210 (WP_106912212.1, 676 aa)
- TssJ, Type VI secretion system outer membrane lipoprotein TssJ/VasD/EvfM/SciN (COG3521): C7R88_RS07090 (WP_106911244.1, 171 aa)
- TssK, Type VI secretion system baseplate component TssK/ImpJ/VasE (COG3522): C7R88_RS07085 (WP_106911243.1, 446 aa)
- TssL, Type VI secretion system membrane component TssL/VasF/DotU (COG3455): C7R88_RS07080 (WP_010862301.1, 258 aa)
- TssM, Type VI secretion system membrane component TssM/ImcF/VasK (COG3523): C7R88_RS07055 (WP_230425840.1, 1153 aa)
- Fha1, Type VI secretion system component, contains N-terminal FHA domain (COG3456): C7R88_RS07095 (WP_106911245.1, 413 aa)
- PAAR, Type VI secretion system tip component, contains N-terminal Pro-Ala-Ala-Arg (PAAR) domain (COG4104): C7R88_RS07045 (WP_106911236.1, 95 aa)
- TagO, Type VI secretion system-associated protein TagO/VasI/EvfG (COG6040): C7R88_RS07065 (WP_106911240.1, 202 aa)
- VasL, Type VI secretion system-associated protein VasL/EvfB (COG6041): C7R88_RS07050 (WP_106911237.1, 470 aa)
Not found in this genome: TssN (COG6047), TssO (COG6048), TagF (COG3913), TagJ (COG4455), Tai4 (COG6045), Tsi6 (COG6042), Tsi6 (COG6043), TsiV (COG6046), Tae4 (COG6044)

Pathway or system: Type VI secretion system.
